Organism: Lolium perenne
Source: MapMan bin assignment (PLAZA 5.0)

Double-strand break kinase (1):
V3.Lp_chr3_0G2802

Regulator (1):
V3.Lp_chr7_0.1G2786

Checkpoint activation (7):
V3.Lp_chr7_0.1G558, V3.Lp_chr4_0G11490, V3.Lp_chr3_0G23530, V3.Lp_chr4_0G20666, V3.Lp_chr7_0.1G12316, V3.Lp_chr4_0G23562, V3.Lp_chr2_0G18226

MapMan bin: DNA damage response > DNA damage sensing and signalling
Identifier: 14.1
Parent bin: DNA damage response
Child terms with annotated genes: DNA damage response > DNA damage sensing and signalling > DNA double-strand break response kinase (ATM) (1); DNA damage response > DNA damage sensing and signalling > DNA damage response regulator (SOG1) (1); DNA damage response > DNA damage sensing and signalling > DNA damage checkpoint activation (7)
